# Protein modification > phosphorylation > protein serine/threonine phosphatase superfamily > PPP Fe-Zn-dependent phosphatase families > PP5-class phosphatase

Organism: Solanum lycopersicum
Source: MapMan bin assignment (MapMan store resource 539)

Genes assigned to this bin (1):
- Solyc07g055860

Identifier: 18.4.25.1.4
Parent bin: Protein modification > phosphorylation > protein serine/threonine phosphatase superfamily > PPP Fe-Zn-dependent phosphatase families
